CTP biosynthesis via de novo pathway in Stakelama sediminis

Class: Pyrimidine metabolism. Proteins placed by automatic annotation (unreviewed entries).

Sub-pathway: UDP from UMP (UMPK route)
Step 1 of 1: UMP kinase (EC 2.7.4.22). Genes: pyrH (FHR23_001496, A0A840YY46)
  UMP + ATP = UDP + ADP [RHEA:24400]

Sub-pathway: CTP from UDP
Step 2 of 2: CTP synthase (glutamine hydrolyzing) (EC 6.3.4.2). Genes: pyrG (FHR23_001425, A0A840YY96)
  UTP + L-glutamine + ATP + H2O = CTP + L-glutamate + ADP + phosphate + 2 H(+) [RHEA:26426]
  L-glutamine + H2O = L-glutamate + NH4(+) [RHEA:15889]
  UTP + NH4(+) + ATP = CTP + ADP + phosphate + 2 H(+) [RHEA:16597]
